L-phenylalanine degradation V

Organism: Zea mays CML228
Source: MaizeGDB_E2P2_CML228 E2P2 pathway table (computationally predicted pathway/genome database)

Reactions in order:
1. 4a-hydroxy-N10-formyltetrahydrofolate => an N10-formyl-7,8-dihydrofolate + H2O (EC 4.2.1.96; RXN-13908)
   enzyme: 4a-hydroxytetrahydrobiopterin dehydratase, encoded by Zm00022ab063790, Zm00022ab159120
   follows step 3
2. an N10-formyl-7,8-dihydrofolate + NADH + H+ => an N10-formyltetrahydrofolate + NAD+ (EC 1.5.1.34; RXN-13909)
   no enzyme is linked to this step in the database
3. L-phenylalanine + an N10-formyltetrahydrofolate + dioxygen => 4a-hydroxy-N10-formyltetrahydrofolate + L-tyrosine (EC 1.14.16.1; RXN-13907)
   no enzyme is linked to this step in the database

Genes (2): Zm00022ab063790, Zm00022ab159120

Identifier: PWY-7158
Pathway class: L-phenylalanine Degradation
Evidence in the reference record: computational, experimental
References: PMID 20959559

Summary (from the reference record of this pathway):
Phenylalanine hydroxylase (PAH) catalyzes the degradation of phenylalanine to tyrosine. The enzyme was reported in human, animal and some microbes. Deficiency of PAH in human is related to the metabolic disorder phenylketonuria. It is only very recent, through a phylogenetic and biochemical study, PAH was shown to present in nonflowering plants [PMID 20959559]. Still, there is no evidence for its presence in flowering plants [PMID 20959559, 18245455]. The cofactor for human PAH is tetrahydrobiopterin [PMID 10727395] which however does not exist in plants. In vitro assay of recombinant PAH from chlamydomonas or moss showed highest enzyme activity with 10-formyltetrahydrofolate. Thus 10-formyltetrahydrofolate is very likely to be the in vivo cofactor in plants [PMID 20959559]. PAH reaction converts the cofactor 10-formyltetrahydrofolate to 10-formyltetrahydrofolate-4a-carbinolamine which needs to be recycled back to 10-formyltetrahydrofolate. Similar to the human pathway (see L-phenylalanine degradation I (aerobic)), the cofactor regeneration in plants needs pterin-4a-carbinolamine dehydratase (PCD) and q-dihydropterin reductase (qDHPR). Plant PCD has been identified [18245455], but qDHPR remains to be unknown in plants. The qDHPR reaction seems unlikely to be mediated by dihydrofolate reductase (DHFR, EC 1.5.1.3) because PAH and PCD are both plastidial yet DHFR is in mitochondria [PMID 21275646].
